Glycogen biosynthesis in Zosterops hypoxanthus

Class: Glycan biosynthesis. Proteins placed by automatic annotation (unreviewed entries).

Member: glycogen(starch) synthase (EC 2.4.1.11). Genes: Gys2 (ZOSHYP_R06234, A0A7L2KL42)
  [(1->4)-alpha-D-glucosyl](n) + UDP-alpha-D-glucose = [(1->4)-alpha-D-glucosyl](n+1) + UDP + H(+) [RHEA:18549]
Member: UTP--glucose-1-phosphate uridylyltransferase (EC 2.7.7.9). Genes: Ugp2 (ZOSHYP_R10122, A0A7L2K7J9)
  alpha-D-glucose 1-phosphate + UTP + H(+) = UDP-alpha-D-glucose + diphosphate [RHEA:19889]
